Pathway: Fanconi anemia pathway - Temnothorax longispinosus
KEGG pathway tln03460
Organism: Temnothorax longispinosus (Eukaryotes > Animals > Insects > Hymenoptera)
The steps and any description are KEGG's general ones. This genome's genes are matched to them by orthology.
Only part of this genome's gene assignments is listed here.
Class: Genetic Information Processing > Replication and repair

Interactions and regulation (reference wiring, genes placed by orthology)
* 139823016 [ATR] phosphorylates Fanci.
* 139818804 [WDR48] inhibits Fancl.
* Fancl ubiquitinates Fanci.
* The complex of Blm + Top3beta/Top3alpha binds Rpa-70 group (Rpa-70, 139808454 [RFA1], 139812792 [RFA1], 139813598 [RFA1], 139809337 [RFA2], 139825312 [RPA3]).
* 139821293 [BRIP1] binds 139820822 [BRCA2].
* 139821293 [BRIP1] activates the complex of Mlh1 + Pms2.
* 139820822 [BRCA2] activates 139822136 [RAD51].
* 139823051 [FAN1] activates the complex of Mlh1 + Pms2.

Genes
* Dnapol-zeta (139818546): DNA polymerase zeta [K02350; EC 2.7.7.7]
* Top3beta (139817453): (RefSeq) DNA topoisomerase 3-beta-1 isoform X1 [K03165; EC 5.6.2.1]
* Top3alpha (139823101): (RefSeq) DNA topoisomerase 3-alpha [K03165; EC 5.6.2.1]
* Dnapol-eta (139817661): DNA polymerase eta [K03509; EC 2.7.7.7]
* Poli (139810356): DNA polymerase iota [K03510; EC 2.7.7.7]
* Rev1 (139816235): DNA repair protein REV1 [K03515; EC 2.7.7.-]
* 139822136: DNA repair protein RAD51 [K04482]
* 139823016: serine/threonine-protein kinase ATR [K06640; EC 2.7.11.1]
* 139808454: replication protein A 70 kDa DNA-binding subunit-like [K07466]
* 139812792: replication protein A 70 kDa DNA-binding subunit-like [K07466]
* 139813598: replication protein A 70 kDa DNA-binding subunit-like [K07466]
* Rpa-70 (139821269): (RefSeq) replication protein A 70 kDa DNA-binding subunit isoform X1 [K07466]
* Mlh1 (139813556): DNA mismatch repair protein MLH1 [K08734]
* 139820822: breast cancer 2 susceptibility protein [K08775]
* Mus81 (139819895): crossover junction endonuclease MUS81 [K08991; EC 3.1.22.-]
* Fancl (139814694): E3 ubiquitin-protein ligase FANCL [K10606; EC 2.3.2.27]
* 139809337: replication protein A 32 kDa subunit [K10739]
* 139825312: uncharacterized protein [K10740]
* Mei-9 (139815163): (RefSeq) DNA repair endonuclease XPF [K10848; EC 3.1.-.-]
* Ercc1 (139809027): DNA excision repair protein ERCC-1 [K10849]
* Pms2 (139811163): DNA mismatch repair protein PMS2 [K10858]
* Fanci (139812720): fanconi anemia group I protein [K10895]
* Blm (139814043): (RefSeq) uncharacterized protein Blm [K10901; EC 5.6.2.4]
* Slx1 (139815330): structure-specific endonuclease subunit SLX1 [K15078; EC 3.6.1.-]
* 139818804: WD repeat-containing protein 48 [K15361]
* 139821293: fanconi anemia group J protein [K15362; EC 5.6.2.3]
* 139823051: fanconi-associated nuclease 1 [K15363; EC 3.1.21.-, 3.1.4.1]
